Organism: Mus musculus
Source: TargetScanHuman 8.0
Method: default predictions from seed matches in 3' UTRs; a lower score predicts stronger repression; sites lie in this species' sequence aligned to the human 3' UTR, and genes are matched by the human symbol

Cumulative weighted context++ score -0.4 or lower (6):
- C11orf82
- Csnk1d (casein kinase 1, delta)
- Ctdnep1 (CTD nuclear envelope phosphatase 1)
- Gphn (gephyrin)
- Nnat (neuronatin)
- Tmem248 (transmembrane protein 248)

Score from -0.4 to -0.2 (28):
- AC140061.12
- Agfg1 (ArfGAP with FG repeats 1)
- Ap3m1 (adaptor-related protein complex 3, mu 1 subunit)
- Arl3 (ADP-ribosylation factor-like 3)
- Bcl2l2 (BCL2-like 2)
- Bmp2 (bone morphogenetic protein 2)
- Ccdc85c (coiled-coil domain containing 85C)
- Cdk19 (cyclin dependent kinase 19)
- DNAH17-AS1
- Dnajc5 (DnaJ heat shock protein family (Hsp40) member C5)
- Dpp10 (dipeptidylpeptidase 10)
- Eloc (elongin C)
- Frrs1l (ferric-chelate reductase 1 like)
- Gdpd5 (glycerophosphodiester phosphodiesterase domain containing 5)
- Lratd2 (LRAT domain containing 2)
- Lrrc4c (leucine rich repeat containing 4C)
- Man2a1 (mannosidase 2, alpha 1)
- Mllt3 (myeloid/lymphoid or mixed-lineage leukemia; translocated to, 3)
- Msh6 (mutS homolog 6)
- Onecut1 (one cut domain, family member 1)
- Pbx1 (pre B cell leukemia homeobox 1)
- Pou4f2 (POU domain, class 4, transcription factor 2)
- Prkag1 (protein kinase, AMP-activated, gamma 1 non-catalytic subunit)
- Rab8a (RAB8A, member RAS oncogene family)
- Sema3a (sema domain, immunoglobulin domain (Ig), short basic domain, secreted, (semaphorin) 3A)
- Spry4 (sprouty RTK signaling antagonist 4)
- Tspan3 (tetraspanin 3)
- Vegfa (vascular endothelial growth factor A)

Score weaker than -0.2, or not scored (110):
- Zfhx3 (zinc finger homeobox 3)
- Paqr5 (progestin and adipoQ receptor family member V)
- Purb (purine rich element binding protein B)
- Ankrd28 (ankyrin repeat domain 28)
- Hipk2 (homeodomain interacting protein kinase 2)
- Runx1t1 (RUNX1 translocation partner 1)
- Anpep (alanyl aminopeptidase, membrane)
- Ptrh2 (peptidyl-tRNA hydrolase 2)
- Nck2 (non-catalytic region of tyrosine kinase adaptor protein 2)
- Ubxn7 (UBX domain protein 7)
- Cbx5 (chromobox 5)
- Spred3 (sprouty-related EVH1 domain containing 3)
- Sfxn1 (sideroflexin 1)
- Sp1 (trans-acting transcription factor 1)
- Gzf1 (GDNF-inducible zinc finger protein 1)
- Timm17b (translocase of inner mitochondrial membrane 17b)
- Timm22 (translocase of inner mitochondrial membrane 22)
- Ap5m1 (adaptor-related protein complex 5, mu 1 subunit)
- Rere (arginine glutamic acid dipeptide (RE) repeats)
- Atxn1l (ataxin 1-like)
- Tpra1 (transmembrane protein, adipocyte asscociated 1)
- Map2 (microtubule-associated protein 2)
- Ube2r2 (ubiquitin-conjugating enzyme E2R 2)
- Fam120a (family with sequence similarity 120, member A)
- Tpm3 (tropomyosin 3, gamma)
- Pou3f3 (POU domain, class 3, transcription factor 3)
- Wnt2b (wingless-type MMTV integration siteWNT)
- Cdh6 (cadherin 6)
- Hipk3 (homeodomain interacting protein kinase 3)
- Arid2 (AT-rich interaction domain 2)
- Mtdh (metadherin)
- Foxp2 (forkhead box P2)
- Uqcr10 (ubiquinol-cytochrome c reductase, complex III subunit X)
- Mbd1 (methyl-CpG binding domain protein 1)
- Mettl16 (methyltransferase 16, N6-methyladenosine)
- ZNF581
- Tpr (translocated promoter region, nuclear basket protein)
- Gria2 (glutamate receptor, ionotropic, AMPA2 (alpha 2))
- Foxn3 (forkhead box N3)
- Kif1b (kinesin family member 1B)
- Pptc7 (PTC7 protein phosphatase homolog)
- Cisd2 (CDGSH iron sulfur domain 2)
- Hecw2 (HECT, C2 and WW domain containing E3 ubiquitin protein ligase 2)
- Mga (MAX gene associated)
- Psme1 (proteasome (prosome, macropain) activator subunit 1 (PA28 alpha))
- Pcdh19 (protocadherin 19)
- Pcp4l1 (Purkinje cell protein 4-like 1)
- Smyd4 (SET and MYND domain containing 4)
- Psma5 (proteasome subunit alpha 5)
- Hivep2 (human immunodeficiency virus type I enhancer binding protein 2)
- Bcl2l11 (BCL2 like 11)
- Rad51 (RAD51 recombinase)
- Alg6 (ALG6 alpha-1,3-glucosyltransferase)
- Ppargc1a (peroxisome proliferative activated receptor, gamma, coactivator 1 alpha)
- Ank (progressive ankylosis)
- Srcap (Snf2-related CREBBP activator protein)
- Mapk10 (mitogen-activated protein kinase 10)
- Igf2 (insulin-like growth factor 2)
- Ddx6 (DEAD-box helicase 6)
- Nrp2 (neuropilin 2)
- Fchsd2 (FCH and double SH3 domains 2)
- AC129492.6
- Uggt1 (UDP-glucose glycoprotein glucosyltransferase 1)
- Lratd1 (LRAT domain containing 1)
- Dusp3 (dual specificity phosphatase 3 (vaccinia virus phosphatase VH1-related))
- Nckap1 (NCK-associated protein 1)
- Syngap1 (synaptic Ras GTPase activating protein 1 homolog (rat))
- Sppl2a (signal peptide peptidase like 2A)
- Lmbrd2 (LMBR1 domain containing 2)
- Eif4e (eukaryotic translation initiation factor 4E)
- Rnaseh2c (ribonuclease H2, subunit C)
- Syt2 (synaptotagmin II)
- Dpp6 (dipeptidylpeptidase 6)
- Gosr1 (golgi SNAP receptor complex member 1)
- Sp9 (trans-acting transcription factor 9)
- Ppef1 (protein phosphatase with EF hand calcium-binding domain 1)
- RP11-644F5.10
- Zdhhc5 (zinc finger, DHHC domain containing 5)
- Map3k9 (mitogen-activated protein kinase kinase kinase 9)
- Cntn4 (contactin 4)
- Chsy1 (chondroitin sulfate synthase 1)
- Pak3 (p21 (RAC1) activated kinase 3)
- Igf2bp1 (insulin-like growth factor 2 mRNA binding protein 1)
- Vps35 (VPS35 retromer complex component)
- M6pr (mannose-6-phosphate receptor, cation dependent)
- B3gnt4 (UDP-GlcNAc:betaGal beta-1,3-N-acetylglucosaminyltransferase 4)
- Pan3 (PAN3 poly(A) specific ribonuclease subunit)
- Nup98 (nucleoporin 98)
- Hells (helicase, lymphoid specific)
- Frat1 (frequently rearranged in advanced T cell lymphomas)
- Grm5 (glutamate receptor, metabotropic 5)
- Rbm20 (RNA binding motif protein 20)
- Mtf1 (metal response element binding transcription factor 1)
- Mapk6 (mitogen-activated protein kinase 6)
- Ccdc171 (coiled-coil domain containing 171)
- Kcnh8 (potassium voltage-gated channel, subfamily H (eag-related), member 8)
- Gata6 (GATA binding protein 6)
- Aff4 (AF4/FMR2 family, member 4)
- Sbk1 (SH3-binding kinase 1)
- Ptpn14 (protein tyrosine phosphatase, non-receptor type 14)
- Lcor (ligand dependent nuclear receptor corepressor)
- Stx16 (syntaxin 16)
- Slc14a2 (solute carrier family 14 (urea transporter), member 2)
- Snx11 (sorting nexin 11)
- Kansl1 (KAT8 regulatory NSL complex subunit 1)
- Tnik (TRAF2 and NCK interacting kinase)
- Tmed7 (transmembrane p24 trafficking protein 7)
- Zbtb21 (zinc finger and BTB domain containing 21)
- Pappa2 (pappalysin 2)
- Dip2a (disco interacting protein 2 homolog A)

microRNA family: miR-383-5p.2 (seed AGAUCAG)
Members: mmu-miR-383-5p.2 CAGAUCAGAAGGUGACUGUGGCU
